L-threonine biosynthesis in Koleobacter methoxysyntrophicus

Class: Amino-acid biosynthesis. Proteins placed by automatic annotation (unreviewed entries).

Sub-pathway: L-threonine from L-aspartate
Step 1 of 5: aspartate kinase (EC 2.7.2.4). Genes: ask (H0A61_02356, A0A8A0RPV2), H0A61_02147 (A0A8A0RQU8)
  L-aspartate + ATP = 4-phospho-L-aspartate + ADP [RHEA:23776]
Step 2 of 5: aspartate-semialdehyde dehydrogenase (EC 1.2.1.11). Genes: asd (H0A61_02143, A0A8A0RNB9)
  L-aspartate 4-semialdehyde + phosphate + NADP(+) = 4-phospho-L-aspartate + NADPH + H(+) [RHEA:24284]
Step 3 of 5: homoserine dehydrogenase (EC 1.1.1.3). Genes: hom (H0A61_02144, A0A8A0RPC4)
  L-homoserine + NADP(+) = L-aspartate 4-semialdehyde + NADPH + H(+) [RHEA:15761]
Step 4 of 5: homoserine kinase (EC 2.7.1.39). Genes: thrB (H0A61_02146, A0A8A0RRE3)
  L-homoserine + ATP = O-phospho-L-homoserine + ADP + H(+) [RHEA:13985]
Step 5 of 5: threonine synthase (EC 4.2.3.1). Genes: thrC_2 (H0A61_02145, A0A8A0RMY1)
  O-phospho-L-homoserine + H2O = L-threonine + phosphate [RHEA:10840]
